EMBL GEMs Sediminibacterium ginsengisoli DSM 22335: Valine, leucine, and isoleucine metabolism
Organism: Sediminibacterium ginsengisoli DSM 22335
18 reactions and 14 genes.
The model file names no subsystems; reactions are grouped by the subsystem or pathway that their identifiers have in BiGG, VMH, KEGG or MetaCyc, so a group may be only a fragment of its pathway.

1. 3-hydroxyisobutyryl-CoA hydrolase, EC 3.1.2.4
   H2O + (S)-3-Hydroxyisobutyryl-CoA => Coenzyme A + H+ + 3-Hydroxy-2-methylpropanoate  (cytosol)

2. Acetolactate synthase, EC 2.2.1.6
   H+ + 2 Pyruvate => (S)-2-Acetolactate + CO2  (cytosol)
   Genes: WP_078832560.1 and WP_078832561.1

3. Ketol-acid reductoisomerase (2,3-dihydroxy-3-methylbutanoate), EC 1.1.1.86
   (R)-2,3-Dihydroxy-3-methylbutanoate + Nicotinamide adenine dinucleotide phosphate <=> (S)-2-Acetolactate + H+ + Nicotinamide adenine dinucleotide phosphate - reduced  (cytosol)

4. Acyl CoA dehydrogenase  isobutyryl CoA, EC 1.3.99.2
   O2 + 2 Isobutyryl-CoA => 2 H2O + 2 2-Methylprop-2-enoyl-CoA  (cytosol)
   Genes: WP_078829689.1 or WP_078830551.1

5. Dihydroxy-acid dehydratase (2,3-dihydroxy-3-methylbutanoate), EC 4.2.1.9
   (R)-2,3-Dihydroxy-3-methylbutanoate => 3-Methyl-2-oxobutanoate + H2O  (cytosol)
   Genes: WP_078832562.1

6. 2-isopropylmalate synthase, EC 2.3.3.13
   3-Methyl-2-oxobutanoate + Acetyl-CoA + H2O => 3-Carboxy-3-hydroxy-4-methylpentanoate + Coenzyme A + H+  (cytosol)
   Genes: WP_078832568.1

7. 2-isopropylmalate hydratase, EC 4.2.1.33
   2-Isopropylmaleate + H2O <=> 3-Carboxy-3-hydroxy-4-methylpentanoate  (cytosol)
   Genes: WP_078832567.1 or (WP_078832566.1 and WP_078832567.1)

8. Valine transaminase, EC 2.6.1.6
   2-Oxoglutarate + L-Valine <=> 3-Methyl-2-oxobutanoate + L-Glutamate  (cytosol)
   Genes: WP_078831014.1 or WP_078831790.1 or WP_078832563.1

9. Isoleucine transaminase, EC 2.6.1.42
   2-Oxoglutarate + L-Isoleucine <=> (S)-3-Methyl-2-oxopentanoate + L-Glutamate  (cytosol)
   Genes: WP_078831014.1 or WP_078831790.1 or WP_078832563.1

10. Leucine transaminase, EC 2.6.1.67
   2-Oxoglutarate + L-Leucine <=> 4-Methyl-2-oxopentanoate + L-Glutamate  (cytosol)
   Genes: WP_078831014.1 or WP_078831790.1

11. Leucine transaminase (irreversible), EC 2.6.1.67
   4-Methyl-2-oxopentanoate + L-Glutamate => 2-Oxoglutarate + L-Leucine  (cytosol)
   Genes: WP_078832563.1

12. 3-isopropylmalate dehydrogenase, EC 1.1.1.85
   3-Carboxy-2-hydroxy-4-methylpentanoate + Nicotinamide adenine dinucleotide => 3-Carboxy-4-methyl-2-oxopentanoate + H+ + Nicotinamide adenine dinucleotide - reduced  (cytosol)
   Genes: WP_078832564.1

13. 2-Oxo-4-methyl-3-carboxypentanoate decarboxylation, EC 1.1.1.85
   3-Carboxy-4-methyl-2-oxopentanoate + H+ => 4-Methyl-2-oxopentanoate + CO2  (cytosol)
   Genes: none (spontaneous)

14. 3-isopropylmalate dehydratase, EC 4.2.1.33
   3-Carboxy-2-hydroxy-4-methylpentanoate <=> 2-Isopropylmaleate + H2O  (cytosol)
   Genes: WP_078832567.1 or (WP_078832566.1 and WP_078832567.1)

15. L-threonine deaminase, EC 4.3.1.19
   L-Threonine => 2-Oxobutanoate + Ammonium  (cytosol)
   Genes: WP_078831645.1 or WP_078832558.1

16. 2-aceto-2-hydroxybutanoate synthase, EC 2.2.1.6
   2-Oxobutanoate + H+ + Pyruvate => (S)-2-Aceto-2-hydroxybutanoate + CO2  (cytosol)
   Genes: WP_078832560.1 and WP_078832561.1

17. Ketol-acid reductoisomerase (2-Acetolactate), EC 1.1.1.86
   (S)-2-Aceto-2-hydroxybutanoate + H+ + Nicotinamide adenine dinucleotide phosphate - reduced <=> (R)-2,3-Dihydroxy-3-methylpentanoate + Nicotinamide adenine dinucleotide phosphate  (cytosol)

18. Dihydroxy-acid dehydratase (2,3-dihydroxy-3-methylpentanoate), EC 4.2.1.9
   (R)-2,3-Dihydroxy-3-methylpentanoate => (S)-3-Methyl-2-oxopentanoate + H2O  (cytosol)
   Genes: WP_078832562.1